Calcium signaling pathway - Cervus canadensis (wapiti)
KEGG pathway ccad04020
Organism: Cervus canadensis (wapiti) (Eukaryotes > Animals > Mammals > Artiodactyla)
The steps and any description are KEGG's general ones. This genome's genes are matched to them by orthology.
Class: Environmental Information Processing > Signal transduction

Ca2+ that enters the cell from the outside is a principal source of signal Ca2+. Entry of Ca2+ is driven by the presence of a large electrochemical gradient across the plasma membrane. Cells use this external source of signal Ca2+ by activating various entry channels with widely different properties. The voltage-operated channels (VOCs) are found in excitable cells and generate the rapid Ca2+ fluxes that control fast cellular processes. There are many other Ca2+-entry channels, such as the receptor-operated channels (ROCs), for example the NMDA (N-methyl-D-aspartate) receptors (NMDARs) that respond to glutamate. There also are second-messenger-operated channels (SMOCs) and store-operated channels (SOCs). The other principal source of Ca2+ for signalling is the internal stores that are located primarily in the endoplasmic/sarcoplasmic reticulum (ER/SR), in which inositol-1,4,5-trisphosphate receptors (IP3Rs) or ryanodine receptors (RYRs) regulate the release of Ca2+. The principal activator of these channels is Ca2+ itself and this process of Ca2+-induced Ca2+ release is central to the mechanism of Ca2+ signalling. Various second messengers or modulators also control the release of Ca2+. IP3, which is generated by pathways using different isoforms of phospholipase C (PLCbeta, delta, epsilon, gamma and zeta), regulates the IP3Rs. Cyclic ADP-ribose (cADPR) releases Ca2+ via RYRs. Nicotinic acid adenine dinucleotide phosphate (NAADP) may activate a distinct Ca2+ release mechanism on separate acidic Ca2+ stores. Ca2+ release via the NAADP-sensitive mechanism may also feedback onto either RYRs or IP3Rs. cADPR and NAADP are generated by CD38. This enzyme might be sensitive to the cellular metabolism, as ATP and NADH inhibit it. The influx of Ca2+ from the environment or release from internal stores causes a very rapid and dramatic increase in cytoplasmic calcium concentration, which has been widely exploited for signal transduction. Some proteins, such as troponin C (TnC) involved in muscle contraction, directly bind to and sense Ca2+. However, in other cases Ca2+ is sensed through intermediate calcium sensors such as calmodulin (CALM).

## Interactions and regulation (reference wiring, genes placed by orthology)
  Key: -> activation, -| inhibition, => induced expression, =| repressed expression, --- binding, -+- dissociation, ..> indirect effect, -/- lost interaction, ... state change.
  SLC8A2/SLC8A1/SLC8A3 is linked to Sodium cation and Calcium cation (relation type not given)
  Calcium cation is linked to PLCD1/PLCD4/PLCD3 and MCU (relation type not given)
  PLCD1/PLCD4/PLCD3 is linked to ITPR1/ITPR2/ITPR3 via D-myo-Inositol 1,4,5-trisphosphate
  PLCD1/PLCD4/PLCD3 is linked to PRKCA/PRKCB/PRKCG via Diacylglycerol
  ITPR1/ITPR2/ITPR3 is linked to Calcium cation (relation type not given)
  PRKCA/PRKCB/PRKCG is linked to Calcium cation (relation type not given)
  CHRM1 group (CHRM1, CHRM3, CHRM5, ADRB1, ADRB2, ADRB3, DRD1, HRH2, HTR4, HTR5A, HTR6, HTR7, ADORA2A, ADORA2B, DRD5, 122453991 [HTR5]) -> GNAL group (GNAL, 122448612 [GNAS], 122448614 [GNAS], 122454307 [GNAS])
  GNAL group -> ADCY1 group (ADCY1, ADCY2, ADCY3, ADCY4, ADCY7, ADCY8, ADCY9)
  ADCY1 group is linked to PRKACB/PRKACA via 3',5'-Cyclic AMP
  PRKACB/PRKACA -| PLN (phosphorylation)
  PLN -| ATP2A2/ATP2A1/ATP2A3
  ATP2A2/ATP2A1/ATP2A3 is linked to Calcium cation (relation type not given)
  ATP2B2 group (ATP2B2, ATP2B1, ATP2B3, ATP2B4) is linked to Calcium cation (relation type not given)
  STIM1/STIM2 -> ORAI1/ORAI2/ORAI3
  ORAI1/ORAI2/ORAI3 is linked to Calcium cation (relation type not given)
  SLN group (SLN, MRLN, ARLN, ERLN, 122439526 [ALN]) -| ATP2A2/ATP2A1/ATP2A3
  The complex of VDAC1/VDAC2/VDAC3 + PPIF + SLC25A4 group (SLC25A4, SLC25A6, SLC25A5, SLC25A31) is linked to Calcium cation (relation type not given)
  TNNC1/TNNC2 is linked to Calcium cation (relation type not given)
  CACNA1C group (CACNA1C, CACNA1D, CACNA1F, CACNA1S) is linked to Calcium cation (relation type not given)
  CACNA1C group -> RYR1/RYR2/RYR3
  RYR1/RYR2/RYR3 is linked to Calcium cation (relation type not given)
  CACNA1A/CACNA1B/CACNA1E is linked to Calcium cation (relation type not given)
  CACNA1G/CACNA1H/CACNA1I is linked to Calcium cation (relation type not given)
  GRIN1 group (GRIN1, GRIN2A, GRIN2B, GRIN2C, GRIN2D, GRIN3A, P2RX1, P2RX2, P2RX3, P2RX4, P2RX5, P2RX6, P2RX7, 122419734 [CHRNA7]) is linked to Calcium cation (relation type not given)
  HRC --- 122422595 [TRDN]/122422712 [TRDN]
  HRC --- ATP2A2/ATP2A1/ATP2A3
  PHKG1 group (PHKG1, PHKG2, PHKB, PHKA1, PHKA2) --- CALM3 group (CALM3, CALM2, CALML4, CALM1, CALML6, 122420753 [CALM], 122445547 [CALM], 122448285 [CALM], 122448900 [CALM], 122453208 [CALM])
  CALM3 group -> MYLK3 group (MYLK3, MYLK4, MYLK, MYLK2); PDE1B/PDE1C/PDE1A; ADCY1/ADCY3/ADCY8
  CALM3 group is linked to Calcium cation (relation type not given)
  CALM3 group --- NOS1/NOS2
  PPP3CA group (PPP3CA, PPP3CC, PPP3CB, PPP3R2, PPP3R1) --- CALM3 group
  PPP3CA group -> NFATC1 group (NFATC1, NFATC2, NFATC3, NFATC4); TFEB (dephosphorylation)
  CAMK1 group (CAMK1, CAMK1D, CAMK1G, CAMK2D, CAMK2B, CAMK2A, CAMK2G, CAMK4) --- CALM3 group
  EGF group (EGF, TGFA, PDGFA, PDGFD, PDGFC, FGF1, FGF2, FGF6, FGF5, FGF3, FGF4, FGF17, FGF20, FGF16, FGF7, FGF8, FGF9, FGF10, FGF18, FGF19, FGF21, FGF23, VEGFA, VEGFB, VEGFC, VEGFD, NGF, HGF, MST1, GDNF) -> EGFR group (EGFR, ERBB3, ERBB4, PDGFRA, PDGFRB, FGFR1, FGFR2, FGFR3, FGFR4, FLT1, FLT4, KDR, NTRK1, NTRK2, NTRK3, MET, MST1R, RET, 122442295 [FGFR3], 122453090 [RET])
  EGFR group -> PLCG1/PLCG2
  PLCG1/PLCG2 is linked to ITPR1/ITPR2/ITPR3 via D-myo-Inositol 1,4,5-trisphosphate
  PLCG1/PLCG2 is linked to PRKCA/PRKCB/PRKCG via Diacylglycerol
  F2R group (F2R, BDKRB1, BDKRB2, CHRM1, CHRM2, CHRM3, ADRA1A, ADRA1B, ADRA1D, HRH1, HTR2B, HTR2C, HTR2A, AGTR1, GRPR, CCKAR, CCKBR, CXCR4, EDNRA, EDNRB, NTSR1, TACR1, TACR2, TACR3, AVPR1A, AVPR1B, OXTR, LHCGR, PTGER1, PTGER3, PTGFR, TBXA2R, PTAFR, TRHR, LTB4R2, CYSLTR1, CYSLTR2, GRM1, GRM5) -> GNAQ group (GNAQ, GNA11, GNA15, 122453006 [GNA14])
  GNAQ group -> PLCB3 group (PLCB3, PLCB2, PLCB1, PLCB4)
  PLCB3 group is linked to ITPR1/ITPR2/ITPR3 via D-myo-Inositol 1,4,5-trisphosphate
  PLCB3 group is linked to PRKCA/PRKCB/PRKCG via Diacylglycerol
  122444227 [TRAV] -> PLCG1/PLCG2
  PLCE1 is linked to ITPR1/ITPR2/ITPR3 via D-myo-Inositol 1,4,5-trisphosphate
  PLCE1 is linked to PRKCA/PRKCB/PRKCG via Diacylglycerol
  PLCE1 is linked to 3',5'-Cyclic AMP (relation type not given)
  PLCZ1 is linked to ITPR1/ITPR2/ITPR3 via D-myo-Inositol 1,4,5-trisphosphate
  PLCZ1 is linked to PRKCA/PRKCB/PRKCG via Diacylglycerol
  CASQ1/CASQ2 --- the complex of 122422595 [TRDN]/122422712 [TRDN] + ASPH + RYR1/RYR2/RYR3
  PTK2B is linked to Calcium cation (relation type not given)
  CD38 is linked to RYR1/RYR2/RYR3 via Cyclic ADP-ribose
  CD38 is linked to ATP and NADH (relation type not given)
  CD38 is linked to TPCN1/TPCN2 via Nicotinic acid adenine dinucleotide phosphate
  TPCN1/TPCN2 is linked to Calcium cation (relation type not given)
  SPHK2/SPHK1 is linked to Sphingosine 1-phosphate (relation type not given)
  1-Phosphatidyl-1D-myo-inositol 3,5-bisphosphate is linked to TPCN1/TPCN2 and MCOLN1/MCOLN2/MCOLN3 (relation type not given)
  MCOLN1/MCOLN2/MCOLN3 is linked to Calcium cation (relation type not given)
  ITPKC/ITPKA/ITPKB is linked to Calcium cation (relation type not given)

## Genes
  ADORA2A (122419704): adenosine receptor A2a [K04266]
  122419734: neuronal acetylcholine receptor subunit alpha-7 isoform X1 [K04809]
  P2RX2 (122419908): P2X purinoceptor 2 isoform X1 [K05216]
  PLCG2 (122420118): 1-phosphatidylinositol 4,5-bisphosphate phosphodiesterase gamma-2 isoform X1 [K05859; EC 3.1.4.11]
  PRKCG (122420171): protein kinase C gamma type [K19663; EC 2.7.11.13]
  SPHK2 (122420263): sphingosine kinase 2 isoform X1 [K04718; EC 2.7.1.91]
  RYR1 (122420334): ryanodine receptor 1 isoform X1 [K04961]
  ITPKC (122420566): inositol-trisphosphate 3-kinase C [K00911; EC 2.7.1.127]
  122420753: calmodulin-1-like [K02183]
  CALM3 (122420755): calmodulin-3 [K02183]
  NFATC3 (122420851): nuclear factor of activated T-cells, cytoplasmic 3 isoform X1 [K17333]
  HRC (122421017): sarcoplasmic reticulum histidine-rich calcium-binding protein [K23450]
  MYLK3 (122421038): myosin light chain kinase 3 isoform X1 [K00907; EC 2.7.11.18]
  ADCY7 (122421548): adenylate cyclase type 7 [K08047; EC 4.6.1.1]
  SLC8A2 (122421593): sodium/calcium exchanger 2 [K05849]
  GRIN2D (122421596): glutamate receptor ionotropic, NMDA 2D [K05212]
  FGF21 (122421659): fibroblast growth factor 21 [K22429]
  PHKB (122421666): phosphorylase B kinase regulatory subunit beta isoform X1 [K07190]
  CAMK2D (122422042): calcium/calmodulin-dependent protein kinase type II subunit delta isoform X1 [K04515; EC 2.7.11.17]
  STIM2 (122422068): stromal interaction molecule 2 isoform X1 [K18196]
  ARLN (122422139): uncharacterized protein C4orf3 homolog [K26467]
  EGF (122422171): LOW QUALITY PROTEIN: pro-epidermal growth factor [K04357]
  PPP3CA (122422203): serine/threonine-protein phosphatase 2B catalytic subunit alpha isoform isoform X1 [K04348; EC 3.1.3.16]
  CCKAR (122422230): cholecystokinin receptor type A [K04194]
  TACR3 (122422257): neuromedin-K receptor [K04224]
  122422595: triadin [K23449]
  122422712: triadin [K23449]
  TPCN1 (122422859): two pore calcium channel protein 1 isoform X1 [K16896]
  PLN (122422924): cardiac phospholamban [K05852]
  CACNA1I (122423082): voltage-dependent T-type calcium channel subunit alpha-1I isoform X1 [K04856]
  NOS1 (122423224): nitric oxide synthase, brain isoform X1 [K13240; EC 1.14.13.39]
  PLCZ1 (122423660): 1-phosphatidylinositol 4,5-bisphosphate phosphodiesterase zeta-1 [K05861; EC 3.1.4.11]
  ITPR2 (122423671): inositol 1,4,5-trisphosphate receptor type 2 isoform X1 [K04959]
  ATP2A2 (122423683): sarcoplasmic/endoplasmic reticulum calcium ATPase 2 isoform X1 [K05853; EC 7.2.2.10]
  P2RX7 (122423712): P2X purinoceptor 7 isoform X1 [K05220]
  P2RX4 (122423748): P2X purinoceptor 4 isoform X1 [K05218]
  ORAI1 (122423849): calcium release-activated calcium channel protein 1 [K16056]
  GRIN2B (122423939): glutamate receptor ionotropic, NMDA 2B [K05210]
  FGF23 (122424008): fibroblast growth factor 23 [K22428]
  FGF6 (122424018): fibroblast growth factor 6 [K04358]
  CACNA1C (122424089): voltage-dependent L-type calcium channel subunit alpha-1C isoform X1 [K04850]
  EGFR (122424243): epidermal growth factor receptor [K04361; EC 2.7.10.1]
  OXTR (122424245): oxytocin receptor [K04229]
  ITPR1 (122424343): inositol 1,4,5-trisphosphate receptor type 1 isoform X1 [K04958]
  PLCD1 (122424472): 1-phosphatidylinositol 4,5-bisphosphate phosphodiesterase delta-1 isoform X1 [K05857; EC 3.1.4.11]
  CAMK1 (122424606): calcium/calmodulin-dependent protein kinase type 1 [K08794; EC 2.7.11.17]
  CACNA1D (122424654): voltage-dependent L-type calcium channel subunit alpha-1D isoform X1 [K04851]
  TNNC1 (122424724): troponin C, slow skeletal and cardiac muscles [K05865]
  PRKCA (122424748): protein kinase C alpha type isoform X1 [K02677; EC 2.7.11.13]
  ATP2B2 (122424754): plasma membrane calcium-transporting ATPase 2 isoform X1 [K05850; EC 7.2.2.10]
  MST1 (122424811): hepatocyte growth factor-like protein isoform X1 [K23441]
  HRH1 (122424819): histamine H1 receptor [K04149]
  MST1R (122424987): macrophage-stimulating protein receptor isoform X1 [K05100; EC 2.7.10.1]
  NFATC1 (122425388): nuclear factor of activated T-cells, cytoplasmic 1 isoform X1 [K04446]
  GNAL (122425491): guanine nucleotide-binding protein G(olf) subunit alpha isoform X1 [K04633]
  HTR6 (122426036): 5-hydroxytryptamine receptor 6 [K04162]
  HTR2B (122426166): 5-hydroxytryptamine receptor 2B isoform X1 [K04157]
  PLCD4 (122426178): 1-phosphatidylinositol 4,5-bisphosphate phosphodiesterase delta-4 isoform X1 [K05857; EC 3.1.4.11]
  ERBB4 (122426466): receptor tyrosine-protein kinase ErbB-4 isoform X1 [K05085; EC 2.7.10.1]
  PTAFR (122426625): platelet-activating factor receptor isoform X1 [K04279]
  ERBB3 (122427060): receptor tyrosine-protein kinase ErbB-3 [K05084; EC 2.7.10.1]
  PDE1B (122427429): calcium/calmodulin-dependent 3',5'-cyclic nucleotide phosphodiesterase 1B isoform X1 [K13755; EC 3.1.4.17]
  AVPR1A (122427609): vasopressin V1a receptor [K04226]
  ATP2B1 (122427749): plasma membrane calcium-transporting ATPase 1 isoform X1 [K05850; EC 7.2.2.10]
  PDGFRA (122427991): platelet-derived growth factor receptor alpha isoform X1 [K04363; EC 2.7.10.1]
  FGFR3 (122428025): fibroblast growth factor receptor 3 isoform X1 [K05094; EC 2.7.10.1]
  KDR (122428068): vascular endothelial growth factor receptor 2 isoform X1 [K05098; EC 2.7.10.1]
  FGF5 (122428216): fibroblast growth factor 5 [K04358]
  DRD5 (122428245): D(1B) dopamine receptor [K05840]
  CD38 (122428274): ADP-ribosyl cyclase/cyclic ADP-ribose hydrolase 1 [K01242; EC 3.2.2.6, 2.4.99.20]
  VEGFA (122429439): vascular endothelial growth factor A isoform X1 [K05448]
  TFEB (122429511): transcription factor EB [K15590]
  MYLK4 (122429898): myosin light chain kinase family member 4 isoform X1 [K00907; EC 2.7.11.18]
  ITPR3 (122430147): inositol 1,4,5-trisphosphate receptor type 3 [K04960]
  PLCB3 (122430651): 1-phosphatidylinositol 4,5-bisphosphate phosphodiesterase beta-3 isoform X1 [K05858; EC 3.1.4.11]
  VEGFB (122430796): vascular endothelial growth factor B isoform X1 [K16858]
  TPCN2 (122430873): two pore calcium channel protein 2 isoform X1 [K14077]
  GRM5 (122430926): metabotropic glutamate receptor 5 isoform X1 [K04604]
  CASQ1 (122430960): calsequestrin-1 [K23468]
  FGF3 (122431192): fibroblast growth factor 3 [K04358]
  FGF19 (122431275): fibroblast growth factor 19 [K22603]
  CHRM1 (122431344): muscarinic acetylcholine receptor M1 [K04129]
  FGF4 (122431410): fibroblast growth factor 4 [K04358]
  FGF17 (122431666): fibroblast growth factor 17 isoform X1 [K04358]
  PPP3CC (122431708): serine/threonine-protein phosphatase 2B catalytic subunit gamma isoform isoform X1 [K04348; EC 3.1.3.16]
  NTRK2 (122431778): BDNF/NT-3 growth factors receptor isoform X1 [K04360; EC 2.7.10.1]
  PTK2B (122431820): protein-tyrosine kinase 2-beta isoform X1 [K05871; EC 2.7.10.2]
  ADRA1A (122431856): alpha-1A adrenergic receptor isoform X1 [K04135]
  NTRK1 (122431869): high affinity nerve growth factor receptor isoform X1 [K03176; EC 2.7.10.1]
  GRIN3A (122431958): glutamate receptor ionotropic, NMDA 3A [K05213]
  PPP3R2 (122431959): calcineurin subunit B type 2 [K06268]
  VEGFC (122432225): vascular endothelial growth factor C [K05449]
  FGFR1 (122432228): fibroblast growth factor receptor 1 isoform X1 [K04362; EC 2.7.10.1]
  SLC25A4 (122432310): ADP/ATP translocase 1 [K05863]
  VDAC3 (122432435): voltage-dependent anion-selective channel protein 3 isoform X1 [K15041]
  FGF20 (122432473): fibroblast growth factor 20 [K04358]
  ADRB3 (122432611): beta-3 adrenergic receptor isoform X1 [K04143]
  ADCY9 (122432769): adenylate cyclase type 9 isoform X1 [K08049; EC 4.6.1.1]
  PHKG1 (122432793): phosphorylase B kinase gamma catalytic chain, skeletal muscle/heart isoform [K00871; EC 2.7.11.19]
  ORAI3 (122432975): protein orai-3 [K16058]
  PHKG2 (122433072): phosphorylase B kinase gamma catalytic chain, liver/testis isoform [K00871; EC 2.7.11.19]
  PRKCB (122433081): protein kinase C beta type isoform X1 [K19662; EC 2.7.11.13]
  CACNA1H (122433117): voltage-dependent T-type calcium channel subunit alpha-1H isoform X1 [K04855]
  PDGFA (122433132): platelet-derived growth factor subunit A isoform X1 [K04359]
  GRIN2A (122433444): glutamate receptor ionotropic, NMDA 2A [K05209]
  ORAI2 (122433596): protein orai-2 [K16057]
  ATP2A1 (122433616): sarcoplasmic/endoplasmic reticulum calcium ATPase 1 [K05853; EC 7.2.2.10]
  GRM1 (122434178): metabotropic glutamate receptor 1 isoform X1 [K04603]
  ATP2B3 (122434337): plasma membrane calcium-transporting ATPase 3 isoform X1 [K05850; EC 7.2.2.10]
  SLC25A6 (122434361): ADP/ATP translocase 3 [K05863]
  PHKA1 (122434625): phosphorylase B kinase regulatory subunit alpha, skeletal muscle isoform isoform X1 [K07190]
  VEGFD (122434746): vascular endothelial growth factor D [K05449]
  PHKA2 (122434753): phosphorylase B kinase regulatory subunit alpha, liver isoform isoform X1 [K07190]
  CACNA1F (122434769): voltage-dependent L-type calcium channel subunit alpha-1F isoform X1 [K04853]
  GRPR (122434822): gastrin-releasing peptide receptor [K04169]
  HTR2C (122434863): 5-hydroxytryptamine receptor 2C isoform X1 [K04157]
  GRIN2C (122435222): glutamate receptor ionotropic, NMDA 2C isoform X1 [K05211]
  SLC25A5 (122435311): ADP/ATP translocase 2 [K05863]
  CASQ2 (122435791): calsequestrin-2 [K23445]
  NGF (122435827): beta-nerve growth factor isoform X1 [K02582]
  CYSLTR1 (122435828): cysteinyl leukotriene receptor 1 [K04322]
  FGF16 (122435907): fibroblast growth factor 16 [K04358]
  MCOLN3 (122436757): mucolipin-3 isoform X1 [K04994]
  MCOLN2 (122436758): mucolipin-2 isoform X1 [K04993]
  PRKACB (122436774): cAMP-dependent protein kinase catalytic subunit beta isoform X1 [K04345; EC 2.7.11.11]
  PTGFR (122436788): prostaglandin F2-alpha receptor [K04262]
  ERLN (122436817): small integral membrane protein 6 [K26468]
  PTGER3 (122436829): prostaglandin E2 receptor EP3 subtype isoform X1 [K04260]
  SPHK1 (122437088): sphingosine kinase 1 isoform X1 [K04718; EC 2.7.1.91]
  HTR5A (122438015): 5-hydroxytryptamine receptor 5A [K04161]
  HGF (122438250): hepatocyte growth factor isoform X1 [K05460]
  MET (122438342): hepatocyte growth factor receptor isoform X1 [K05099; EC 2.7.10.1]
  PDE1C (122438414): calcium/calmodulin-dependent 3',5'-cyclic nucleotide phosphodiesterase 1C isoform X1 [K13755; EC 3.1.4.17]
  ADCY1 (122438514): adenylate cyclase type 1 [K08041; EC 4.6.1.1]
  CAMK2B (122438529): calcium/calmodulin-dependent protein kinase type II subunit beta isoform X1 [K04515; EC 2.7.11.17]
  CHRM2 (122438688): muscarinic acetylcholine receptor M2 [K04130]
  CAMK4 (122439461): calcium/calmodulin-dependent protein kinase type IV [K05869; EC 2.7.11.17]
  122439526: another-regulin [K26467]
  ADRA1B (122439616): alpha-1B adrenergic receptor [K04136]
  CAMK2A (122439705): calcium/calmodulin-dependent protein kinase type II subunit alpha isoform X1 [K04515; EC 2.7.11.17]
  PDGFRB (122439706): platelet-derived growth factor receptor beta isoform X1 [K05089; EC 2.7.10.1]
  ADRB2 (122439736): beta-2 adrenergic receptor [K04142]
  HTR4 (122439737): 5-hydroxytryptamine receptor 4 isoform X1 [K04160]
  FGF1 (122439770): fibroblast growth factor 1 isoform X1 [K18496]
  VDAC1 (122439923): voltage-dependent anion-selective channel protein 1 [K05862]
  FGFR4 (122440044): fibroblast growth factor receptor 4 isoform X1 [K05095; EC 2.7.10.1]
  GNA15 (122440202): guanine nucleotide-binding protein subunit alpha-15 [K04637]
  GNA11 (122440204): guanine nucleotide-binding protein subunit alpha-11 [K04635]
  TBXA2R (122440205): thromboxane A2 receptor [K04264]
  PLCD3 (122440293): 1-phosphatidylinositol 4,5-bisphosphate phosphodiesterase delta-3 isoform X1 [K05857; EC 3.1.4.11]
  MCOLN1 (122440368): mucolipin-1 [K04992]
  CACNA1A (122440510): voltage-dependent P/Q-type calcium channel subunit alpha-1A isoform X1 [K04344]
  PRKACA (122440547): cAMP-dependent protein kinase catalytic subunit alpha [K04345; EC 2.7.11.11]
  PTGER1 (122440558): prostaglandin E2 receptor EP1 subtype isoform X1 [K04258]
  FLT4 (122440569): vascular endothelial growth factor receptor 3 isoform X1 [K05097; EC 2.7.10.1]
  TACR1 (122441461): substance-P receptor [K04222]
  TGFA (122441530): protransforming growth factor alpha isoform X1 [K08774]
  SLC8A1 (122441603): sodium/calcium exchanger 1 isoform X1 [K05849]
  CALM2 (122441648): calmodulin-2 [K02183]
  LHCGR (122441659): lutropin-choriogonadotropic hormone receptor isoform X1 [K04248]
  PPP3R1 (122441856): calcineurin subunit B type 1 [K06268]
  ADCY3 (122441999): adenylate cyclase type 3 [K08043; EC 4.6.1.1]
  122442295: LOW QUALITY PROTEIN: fibroblast growth factor receptor 3-like [K05094; EC 2.7.10.1]
  GRIN1 (122442399): glutamate receptor ionotropic, NMDA 1 isoform X1 [K05208]
  CACNA1B (122442448): voltage-dependent N-type calcium channel subunit alpha-1B isoform X1 [K04849]
  HRH2 (122442971): histamine H2 receptor [K04150]
  DRD1 (122442975): D(1A) dopamine receptor [K04144]
  F2R (122442989): proteinase-activated receptor 1 [K03914]
  CALML4 (122443081): calmodulin-like protein 4 isoform X1 [K02183]
  NFATC4 (122443145): nuclear factor of activated T-cells, cytoplasmic 4 [K17334]
  ADCY4 (122443147): adenylate cyclase type 4 [K08044; EC 4.6.1.1]
  LTB4R2 (122443152): leukotriene B4 receptor 2 [K04297]
  RYR3 (122443334): ryanodine receptor 3 isoform X1 [K04963]
  CHRM5 (122443335): muscarinic acetylcholine receptor M5 [K04133]
  PLCB2 (122443383): 1-phosphatidylinositol 4,5-bisphosphate phosphodiesterase beta-2 isoform X1 [K05858; EC 3.1.4.11]
  ITPKA (122443422): inositol-trisphosphate 3-kinase A [K00911; EC 2.7.1.127]
  CACNA1G (122443431): voltage-dependent T-type calcium channel subunit alpha-1G isoform X1 [K04854]
  FGF7 (122443630): fibroblast growth factor 7 [K04358]
  SLC8A3 (122443804): sodium/calcium exchanger 3 isoform X1 [K05849]
  CALM1 (122443955): calmodulin-1 isoform X1 [K02183]
  122444227: uncharacterized protein LOC122444227 [K10784]
  MYLK (122444644): myosin light chain kinase, smooth muscle isoform X1 [K00907; EC 2.7.11.18]
  ADORA2B (122444716): adenosine receptor A2b [K04267]
  AGTR1 (122445077): type-1 angiotensin II receptor [K04166]
  122445547: calmodulin-1 [K02183]
  FGFR2 (122445860): fibroblast growth factor receptor 2 isoform X1 [K05093; EC 2.7.10.1]
  PLCE1 (122446118): 1-phosphatidylinositol 4,5-bisphosphate phosphodiesterase epsilon-1 isoform X1 [K05860; EC 3.1.4.11]
  FGF8 (122446136): fibroblast growth factor 8 isoform X1 [K04358]
  HTR7 (122446158): 5-hydroxytryptamine receptor 7 isoform X1 [K04163]
  VDAC2 (122446361): voltage-dependent anion-selective channel protein 2 [K15040]
  CAMK2G (122446388): calcium/calmodulin-dependent protein kinase type II subunit gamma isoform X1 [K04515; EC 2.7.11.17]
  PPP3CB (122446399): serine/threonine-protein phosphatase 2B catalytic subunit beta isoform isoform X1 [K04348; EC 3.1.3.16]
  MCU (122446414): calcium uniporter protein, mitochondrial isoform X1 [K20858]
  PPIF (122446452): peptidyl-prolyl cis-trans isomerase F, mitochondrial [K09565; EC 5.2.1.8]
  TACR2 (122446472): substance-K receptor isoform X1 [K04223]
  MRLN (122446543): myoregulin [K22643]
  ADRB1 (122446563): beta-1 adrenergic receptor [K04141]
  CHRM3 (122446587): muscarinic acetylcholine receptor M3 [K04131]
  RET (122446823): proto-oncogene tyrosine-protein kinase receptor Ret [K05126; EC 2.7.10.1]
  RYR2 (122446827): ryanodine receptor 2 [K04962]
  FLT1 (122447130): vascular endothelial growth factor receptor 1 [K05096; EC 2.7.10.1]
  ATP2A3 (122447200): sarcoplasmic/endoplasmic reticulum calcium ATPase 3 isoform X1 [K05853; EC 7.2.2.10]
  P2RX5 (122447232): P2X purinoceptor 5 isoform X1 [K05219]
  P2RX1 (122447252): P2X purinoceptor 1 [K05215]
  EDNRB (122447444): endothelin receptor type B [K04198]
  FGF9 (122447460): fibroblast growth factor 9 isoform X1 [K04358]
  CYSLTR2 (122447498): cysteinyl leukotriene receptor 2 [K04323]
  HTR2A (122447526): 5-hydroxytryptamine receptor 2A [K04157]
  122448285: calmodulin-like [K02183]
  CAMK1D (122448362): calcium/calmodulin-dependent protein kinase type 1D isoform X1 [K08794; EC 2.7.11.17]
  PLCB1 (122448380): 1-phosphatidylinositol 4,5-bisphosphate phosphodiesterase beta-1 isoform X1 [K05858; EC 3.1.4.11]
  PLCB4 (122448381): 1-phosphatidylinositol 4,5-bisphosphate phosphodiesterase beta-4 isoform X1 [K05858; EC 3.1.4.11]
  ADRA1D (122448432): alpha-1D adrenergic receptor [K04137]
  NTSR1 (122448601): neurotensin receptor type 1 [K04211]
  122448612: guanine nucleotide-binding protein G(s) subunit alpha isoforms short isoform X1 [K04632]
  122448614: neuroendocrine secretory protein 55 [K04632]
  NFATC2 (122448615): nuclear factor of activated T-cells, cytoplasmic 2 isoform X1 [K17332]
  NOS2 (122448629): nitric oxide synthase, inducible isoform X1 [K13241; EC 1.14.13.39]
  TNNC2 (122448638): troponin C, skeletal muscle [K12042]
  PLCG1 (122448704): 1-phosphatidylinositol 4,5-bisphosphate phosphodiesterase gamma-1 [K01116; EC 3.1.4.11]
  MYLK2 (122448844): myosin light chain kinase 2, skeletal/cardiac muscle isoform X1 [K00907; EC 2.7.11.18]
  122448900: calmodulin-2/4-like [K02183]
  STIM1 (122449419): stromal interaction molecule 1 isoform X1 [K16059]
  PDGFD (122449654): platelet-derived growth factor D isoform X1 [K05450]
  P2RX3 (122449762): P2X purinoceptor 3 [K05217]
  SLN (122450278): sarcolipin [K22642]
  CCKBR (122450372): gastrin/cholecystokinin type B receptor isoform X1 [K04195]
  ASPH (122451067): aspartyl/asparaginyl beta-hydroxylase isoform X1 [K00476; EC 1.14.11.16]
  TRHR (122451120): thyrotropin-releasing hormone receptor [K04282]
  ADCY8 (122451315): adenylate cyclase type 8 isoform X1 [K08048; EC 4.6.1.1]
  ITPKB (122451657): inositol-trisphosphate 3-kinase B isoform X1 [K00911; EC 2.7.1.127]
  CALML6 (122451732): LOW QUALITY PROTEIN: calmodulin-like protein 6 [K02183]
  AVPR1B (122451771): vasopressin V1b receptor [K04227]
  EDNRA (122451896): endothelin-1 receptor [K04197]
  CAMK1G (122452067): calcium/calmodulin-dependent protein kinase type 1G isoform X1 [K08794; EC 2.7.11.17]
  CACNA1S (122452261): voltage-dependent L-type calcium channel subunit alpha-1S [K04857]
  CACNA1E (122452317): voltage-dependent R-type calcium channel subunit alpha-1E isoform X1 [K04852]
  ATP2B4 (122452370): plasma membrane calcium-transporting ATPase 4 isoform X1 [K05850; EC 7.2.2.10]
  122453006: guanine nucleotide-binding protein subunit alpha-14 [K04636]
  GNAQ (122453031): guanine nucleotide-binding protein G(q) subunit alpha [K04634]
  122453090: LOW QUALITY PROTEIN: proto-oncogene tyrosine-protein kinase receptor Ret-like [K05126; EC 2.7.10.1]
  FGF2 (122453183): fibroblast growth factor 2 [K18497]
  122453208: calmodulin-1-like [K02183]
  PDGFC (122453611): platelet-derived growth factor C isoform X1 [K05450]
  PDE1A (122453829): calcium/calmodulin-dependent 3',5'-cyclic nucleotide phosphodiesterase 1A isoform X1 [K13755; EC 3.1.4.17]
  CXCR4 (122453854): C-X-C chemokine receptor type 4 [K04189]
  122453991: 5-hydroxytryptamine receptor 5B-like [K04161]
  ADCY2 (122454210): adenylate cyclase type 2 isoform X1 [K08042; EC 4.6.1.1]
  122454307: uncharacterized protein LOC122454307 [K04632]
  FGF10 (122454543): fibroblast growth factor 10 [K04358]
  GDNF (122454583): glial cell line-derived neurotrophic factor isoform X1 [K05452]
  FGF18 (122454587): fibroblast growth factor 18 [K04358]
  SLC25A31 (122455040): ADP/ATP translocase 4 [K05863]
  P2RX6 (122455108): P2X purinoceptor 6 isoform X1 [K05221]
  BDKRB1 (122455157): B1 bradykinin receptor [K03915]
  BDKRB2 (122455158): B2 bradykinin receptor [K03916]
  NTRK3 (122455321): NT-3 growth factor receptor isoform X1 [K05101; EC 2.7.10.1]

## Compounds on the reference map, across all species
ATP; NADH; Calcium cation; Diacylglycerol; 3',5'-Cyclic AMP; D-myo-Inositol 1,4,5-trisphosphate; Sodium cation; Sphingosine 1-phosphate; 1-Phosphatidyl-1D-myo-inositol 3,5-bisphosphate; Cyclic ADP-ribose; Nicotinic acid adenine dinucleotide phosphate

## Related pathways
  MAPK signaling pathway; Phosphatidylinositol signaling system; Apoptosis; Long-term potentiation; Long-term depression
